A KEGG organism pathway
Organism: Gymnodinialimonas ceratoperidinii (Prokaryotes > Bacteria > Alphaproteobacteria > Gymnodinialimonas)
Projected from a reference pathway through KEGG orthologs, so not all of it need apply to this organism.

Genes:
- KYE46_09225: glycosyltransferase family 2 protein [K19290; EC 2.4.1.33]
- cysE (KYE46_13165): serine O-acetyltransferase [K00640; EC 2.3.1.30]
- KYE46_10655: polysaccharide pyruvyl transferase family protein [K13665]

This pathway is Exopolysaccharide biosynthesis - Gymnodinialimonas ceratoperidinii.
KEGG pathway gce00543
Class: Metabolism > Glycan biosynthesis and metabolism

Extracellular polysaccharides or exopolysaccharides (EPS) are diverse macromolecules synthesized by microorganisms and secreted into the surrounding environment. Major parts of biofilms for bacterial communities are formed by exopolysaccharides, such as colonic acid, alginate, Psl polysaccharide, poly-N-acetyl-glucosamine and vibrio polysaccharide. Other examples of EPSs include amylovoran and stewartan in plant-pathogenic bacteria, as well as industrially used xanthan.
